EMBL GEMs Meiothermus rufus DSM 22234: Glyoxylate and dicarboxylate metabolism
Organism: Meiothermus rufus DSM 22234
5 reactions and 8 genes.
The model file names no subsystems; reactions are grouped by the subsystem or pathway that their identifiers have in BiGG, VMH, KEGG or MetaCyc, so a group may be only a fragment of its pathway.

- Glycolate + O2 → Glyoxylate + Hydrogen peroxide in the cytosol. Glycolate oxidase (EC 1.1.3.15), encoded by WP_027883623.1 or (WP_027881482.1 and WP_027881484.1 and WP_084640372.1).
- Glyoxylate + H2O + NAD+ → 2 H+ + NADH + Oxalate in the cytosol. Glyoxylate oxidase, encoded by WP_027883029.1.
- Glyoxylate + H2O + O2 → H+ + Hydrogen peroxide + Oxalate in the cytosol. Glyoxylate dehydrogenase (EC 1.2.3.5), encoded by WP_027881287.1.
- Glyoxylate + L-Serine ⇌ Glycine + Hydroxypyruvate in the cytosol. Serine-glyoxilate aminotransferase (EC 2.6.1.45), encoded by WP_027883262.1.
- Glycine + H2O + O2 → Glyoxylate + Hydrogen peroxide + Ammonium in the cytosol. Glycine oxidase (EC 1.4.3.19, 1.4.3.3), encoded by WP_027881360.1.